Riboflavin biosynthesis in Mycobacterium engbaekii

Class: Cofactor biosynthesis. Proteins placed by automatic annotation (unreviewed entries).

Sub-pathway: 2-hydroxy-3-oxobutyl phosphate from D-ribulose 5-phosphate
Step 1 of 1: 3,4-dihydroxy-2-butanone-4-phosphate synthase (EC 4.1.99.12); GTP cyclohydrolase II (EC 3.5.4.25). Genes: ribBA (AWC02_06000, A0A1X1TZB5)
  D-ribulose 5-phosphate = (2S)-2-hydroxy-3-oxobutyl phosphate + formate + H(+) [RHEA:18457]
  GTP + 4 H2O = 2,5-diamino-6-hydroxy-4-(5-phosphoribosylamino)-pyrimidine + formate + 2 phosphate + 3 H(+) [RHEA:23704]

Sub-pathway: 5-amino-6-(D-ribitylamino)uracil from GTP
Step 2 of 4: diaminohydroxyphosphoribosylaminopyrimidine deaminase (EC 3.5.4.26); 5-amino-6-(5-phosphoribosylamino)uracil reductase (EC 1.1.1.193). Genes: AWC02_06020 (A0A1X1TZ23)
  2,5-diamino-6-hydroxy-4-(5-phosphoribosylamino)-pyrimidine + H2O + H(+) = 5-amino-6-(5-phospho-D-ribosylamino)uracil + NH4(+) [RHEA:21868]
  5-amino-6-(5-phospho-D-ribitylamino)uracil + NADP(+) = 5-amino-6-(5-phospho-D-ribosylamino)uracil + NADPH + H(+) [RHEA:17845]

Sub-pathway: riboflavin from 2-hydroxy-3-oxobutyl phosphate and 5-amino-6-(D-ribitylamino)uracil
Step 1 of 2: 6,7-dimethyl-8-ribityllumazine synthase (EC 2.5.1.78). Genes: ribH (AWC02_05995, A0A1X1TZK3)
  (2S)-2-hydroxy-3-oxobutyl phosphate + 5-amino-6-(D-ribitylamino)uracil = 6,7-dimethyl-8-(1-D-ribityl)lumazine + phosphate + 2 H2O + H(+) [RHEA:26152]
